L-leucine degradation in Panstrongylus megistus

Class: Amino-acid degradation. Proteins placed by automatic annotation (unreviewed entries).

Sub-pathway: (S)-3-hydroxy-3-methylglutaryl-CoA from 3-isovaleryl-CoA
Step 1 of 3: isovaleryl-CoA dehydrogenase (EC 1.3.8.4); short-chain acyl-CoA dehydrogenase (EC 1.3.8.1). Genes: A0A069DU49
  3-methylbutanoyl-CoA + oxidized [electron-transfer flavoprotein] + H(+) = 3-methylbut-2-enoyl-CoA + reduced [electron-transfer flavoprotein] [RHEA:12276]
  pentanoyl-CoA + oxidized [electron-transfer flavoprotein] + H(+) = (2E)-pentenoyl-CoA + reduced [electron-transfer flavoprotein] [RHEA:43456]
  hexanoyl-CoA + oxidized [electron-transfer flavoprotein] + H(+) = (2E)-hexenoyl-CoA + reduced [electron-transfer flavoprotein] [RHEA:43464]
  butanoyl-CoA + oxidized [electron-transfer flavoprotein] + H(+) = (2E)-butenoyl-CoA + reduced [electron-transfer flavoprotein] [RHEA:24004]
